CDP-diacylglycerol biosynthesis in Hyphomonas polymorpha PS728

Class: Phospholipid metabolism. Proteins placed by automatic annotation (unreviewed entries).

Sub-pathway: CDP-diacylglycerol from sn-glycerol 3-phosphate
Step 3 of 3: phosphatidate cytidylyltransferase (EC 2.7.7.41). Genes: HPO_13727 (A0A062VI50)
  a 1,2-diacyl-sn-glycero-3-phosphate + CTP + H(+) = a CDP-1,2-diacyl-sn-glycerol + diphosphate [RHEA:16229]
